Selenocysteinyl-tRNA(Sec) biosynthesis in Spiroplasma diminutum CUAS-1

Class: Aminoacyl-tRNA biosynthesis. Proteins placed by automatic annotation (unreviewed entries).

Sub-pathway: L-seryl-tRNA(Sec) from L-serine and tRNA(Sec)
Step 1 of 1: serine--tRNA ligase (EC 6.1.1.11). Genes: serS (SDIMI_v3c00050, S5LV97)
  tRNA(Ser) + L-serine + ATP = L-seryl-tRNA(Ser) + AMP + diphosphate + H(+) [RHEA:12292]
  tRNA(Sec) + L-serine + ATP = L-seryl-tRNA(Sec) + AMP + diphosphate + H(+) [RHEA:42580]
